N-acetylneuraminate metabolism in Anas platyrhynchos platyrhynchos

Class: Amino-sugar metabolism. Proteins placed by automatic annotation (unreviewed entries).

Member: N-acylneuraminate cytidylyltransferase (EC 2.7.7.43). Genes: CMAS (A0A493U0K1)
  an N-acylneuraminate + CTP = a CMP-N-acyl-beta-neuraminate + diphosphate [RHEA:11344]
